# Glycosphingolipid biosynthesis - ganglio series - Balaenoptera musculus (blue whale)
KEGG pathway bmus00604
Organism: Balaenoptera musculus (blue whale) (Eukaryotes > Animals > Mammals > Artiodactyla)
Derived from the reference map by orthology, which does not show that the pathway is active here.
Class: Metabolism > Glycan biosynthesis and metabolism

Glycosphingolipid biosynthesis, ganglio series, LacCer => GT3 (module M00069, complete in this genome):
1) Lactosylceramide => GM3. CMP-N-acetylneuraminate + Lactosylceramide <=> CMP + GM3 (R05937, EC 2.4.3.9). Catalysed by lactosylceramide alpha-2,3-sialyltransferase (sialyltransferase 9): ST3GAL5 (118906137).
2) GM3 => GD3. CMP-N-acetylneuraminate + GM3 <=> CMP + GD3 (R05940, EC 2.4.3.8). Catalysed by alpha-N-acetylneuraminate alpha-2,8-sialyltransferase (sialyltransferase 8A): ST8SIA1 (118902638).
3) GD3 => GT3. CMP-N-acetylneuraminate + GD3 <=> CMP + GT3 (R05947, EC 2.4.3.8). Catalysed by alpha-N-acetyl-neuraminate alpha-2,8-sialyltransferase (sialyltransferase 8E): ST8SIA5 (118880235); alpha-N-acetylneuraminate alpha-2,8-sialyltransferase (sialyltransferase 8A): ST8SIA1.

Further reactions:
* Lactosylceramide => GA2. UDP-N-acetyl-D-galactosamine + Lactosylceramide <=> UDP + GA2 (R05938, EC 2.4.1.92). Catalysed by (N-Acetylneuraminyl)-galactosylglucosylceramide N-acetylgalactosaminyltransferase: B4GALNT1 (118902610).
* GA2 => Asialo-GM1. UDP-D-galactose + GA2 <=> UDP + Asialo-GM1 (R05956, EC 2.4.1.62). Catalysed by ganglioside galactosyltransferase: B3GALT4 (118904094).
* Asialo-GM1 => GM1b. CMP-N-acetylneuraminate + Asialo-GM1 <=> CMP + GM1b (R05957, EC 2.4.3.2). Catalysed by beta-galactoside alpha-2,3-sialyltransferase (sialyltransferase 4A): ST3GAL1 (118883441); beta-galactoside alpha-2,3-sialyltransferase (sialyltransferase 4B): ST3GAL2 (118884729).
* GM1b => GD1c. CMP-N-acetylneuraminate + GM1b <=> CMP + GD1c (R05958). Catalysed by alpha-N-acetyl-neuraminate alpha-2,8-sialyltransferase (sialyltransferase 8E): ST8SIA5.
* GM1b => GD1a. CMP-N-acetylneuraminate + GM1b <=> CMP + GD1a (R05959, EC 2.4.3.7). Catalysed by N-acetylgalactosaminide alpha-2,6-sialyltransferase (sialyltransferase 7C): ST6GALNAC3 (118885118); N-acetylgalactosaminide alpha-2,6-sialyltransferase (sialyltransferase 7D): ST6GALNAC4 (118896696); N-acetylgalactosaminide alpha-2,6-sialyltransferase (sialyltransferase 7E): ST6GALNAC5 (118903054); N-acetylgalactosaminide alpha-2,6-sialyltransferase (sialyltransferase 7F): ST6GALNAC6 (118896695).
* GM3 => GM2. UDP-N-acetyl-D-galactosamine + GM3 <=> UDP + GM2 (R05939, EC 2.4.1.92). Catalysed by (N-Acetylneuraminyl)-galactosylglucosylceramide N-acetylgalactosaminyltransferase: B4GALNT1.
* GM2 => GM1. UDP-D-galactose + GM2 <=> UDP + GM1 (R05941, EC 2.4.1.62). Catalysed by ganglioside galactosyltransferase: B3GALT4.
* GM1 => GD1a. CMP-N-acetylneuraminate + GM1 <=> CMP + GD1a (R05942, EC 2.4.3.2). Catalysed by beta-galactoside alpha-2,3-sialyltransferase (sialyltransferase 4A): ST3GAL1; beta-galactoside alpha-2,3-sialyltransferase (sialyltransferase 4B): ST3GAL2.
* GD1a => GT1a. CMP-N-acetylneuraminate + GD1a <=> CMP + GT1a (R05943, EC 2.4.3.-). Catalysed by alpha-N-acetyl-neuraminate alpha-2,8-sialyltransferase (sialyltransferase 8E): ST8SIA5.
* GD1a => GT1aalpha. CMP-N-acetylneuraminate + GD1a <=> CMP + GT1aalpha (R05945). Catalysed by N-acetylgalactosaminide alpha-2,6-sialyltransferase (sialyltransferase 7F): ST6GALNAC6.
* GM1 => GM2. GM1 + H2O <=> GM2 + D-Galactose (R06010, EC 3.2.1.23). Catalysed by beta-galactosidase: GLB1 (118903582).
* GM2 => GM3. GM2 + H2O <=> GM3 + N-Acetyl-D-galactosamine (R06004, EC 3.2.1.52). Catalysed by hexosaminidase: HEXA (118890618), HEXB (118891818).
* GD3 => GD2. UDP-N-acetyl-D-galactosamine + GD3 <=> UDP + GD2 (R05946, EC 2.4.1.92). Catalysed by (N-Acetylneuraminyl)-galactosylglucosylceramide N-acetylgalactosaminyltransferase: B4GALNT1.
* GD2 => GD1b. UDP-D-galactose + GD2 <=> UDP + GD1b (R05948, EC 2.4.1.62). Catalysed by ganglioside galactosyltransferase: B3GALT4.
* GD1b => GT1b. CMP-N-acetylneuraminate + GD1b <=> CMP + GT1b (R05949, EC 2.4.3.2). Catalysed by beta-galactoside alpha-2,3-sialyltransferase (sialyltransferase 4A): ST3GAL1; beta-galactoside alpha-2,3-sialyltransferase (sialyltransferase 4B): ST3GAL2.
* GT1b => GQ1b. CMP-N-acetylneuraminate + GT1b <=> CMP + GQ1b (R05950, EC 2.4.99.-). Catalysed by alpha-N-acetyl-neuraminate alpha-2,8-sialyltransferase (sialyltransferase 8E): ST8SIA5.
* GT1b => GQ1balpha. CMP-N-acetylneuraminate + GT1b <=> CMP + GQ1balpha (R05951). Catalysed by N-acetylgalactosaminide alpha-2,6-sialyltransferase (sialyltransferase 7F): ST6GALNAC6.
* GT3 => GT2. UDP-N-acetyl-D-galactosamine + GT3 <=> UDP + GT2 (R05952, EC 2.4.1.92). Catalysed by (N-Acetylneuraminyl)-galactosylglucosylceramide N-acetylgalactosaminyltransferase: B4GALNT1.
* GT2 => GT1c. UDP-D-galactose + GT2 <=> UDP + GT1c (R05953, EC 2.4.1.62). Catalysed by ganglioside galactosyltransferase: B3GALT4.

Other genes on the map:
* SLC33A1 (118894658): MFS transporter, PAT family, solute carrier family 33 (acetyl-CoA transportor), member 1 [K03372; EC 2.3.1.-]

Modules complete in this genome:
* Glycosphingolipid biosynthesis, ganglio series, LacCer => GT3 (M00069)
